Pyridoxal phosphate biosynthesis in endosymbiont of Bathymodiolus septemdierum Myojin knoll

Genome GCF_001547755.1 (Gammaproteobacteria); 4 of 8 orthologous groups present.

- dxs, Deoxyxylulose-5-phosphate synthase (COG1154; EC 2.2.1.7): BSEPE_RS05085 (WP_066044756.1, 603 aa)
- pdxA, 4-hydroxy-L-threonine phosphate dehydrogenase PdxA (COG1995; EC 1.1.1.262): BSEPE_RS04555 (WP_066044560.1, 324 aa)
- pdxJ, Pyridoxine 5'-phosphate synthase PdxJ (COG0854; EC 2.6.99.2): BSEPE_RS04065 (WP_066044385.1, 241 aa)
- pdxH, Pyridoxine/pyridoxamine 5'-phosphate oxidase (COG0259; EC 1.4.3.5): BSEPE_RS02810 (WP_066043828.1, 212 aa)
Not found in this genome: PdxB (COG1052), pdxK (COG2240), SNZ1 (COG0214), SNZ2 (COG0311)
